L-alanine degradation via dehydrogenase pathway in Nocardioides anomalus

Class: Amino-acid degradation. Proteins placed by automatic annotation (unreviewed entries).

Sub-pathway: NH(3) and pyruvate from L-alanine
Step 1 of 1: alanine dehydrogenase (EC 1.4.1.1). Genes: ald (G5V58_03905, A0A6G6WAG6), ald (G5V58_12100, A0A6G6WE28)
  L-alanine + NAD(+) + H2O = pyruvate + NH4(+) + NADH + H(+) [RHEA:18405]
